# Pinene, camphor and geraniol degradation - Marilutibacter maris
KEGG pathway lmb00907
Organism: Marilutibacter maris (Prokaryotes > Bacteria > other Gammaproteobacteria > Marilutibacter)
Derived from the reference map by orthology, which does not show that the pathway is active here.
Class: Metabolism > Metabolism of terpenoids and polyketides

Reactions
- 3-Hydroxy-3-(4-methylpent-3-en-1-yl)glutaryl-CoA => 7-Methyl-3-oxo-6-octenoyl-CoA. 3-Hydroxy-3-(4-methylpent-3-en-1-yl)glutaryl-CoA <=> 7-Methyl-3-oxo-6-octenoyl-CoA + Acetate (R08090, EC 4.1.3.4). Catalysed by hydroxymethylglutaryl-CoA lyase: C9I47_1892.
- 7-Methyl-3-oxo-6-octenoyl-CoA => 5-Methylhex-4-enoyl-CoA. 7-Methyl-3-oxo-6-octenoyl-CoA + CoA <=> 5-Methylhex-4-enoyl-CoA + Acetyl-CoA (R08091, EC 2.3.1.16). Catalysed by acetyl-CoA acyltransferase: C9I47_1628.
- (2E)-5-Methylhexa-2,4-dienoyl-CoA => 3-Hydroxy-5-methylhex-4-enoyl-CoA. (2E)-5-Methylhexa-2,4-dienoyl-CoA + H2O <=> 3-Hydroxy-5-methylhex-4-enoyl-CoA (R08093, EC 4.2.1.17). Catalysed by 3-hydroxyacyl-CoA dehydrogenase / enoyl-CoA hydratase / 3-hydroxybutyryl-CoA epimerase: C9I47_1279.
- 3-Hydroxy-5-methylhex-4-enoyl-CoA => 5-Methyl-3-oxo-4-hexenoyl-CoA. 3-Hydroxy-5-methylhex-4-enoyl-CoA + NAD+ <=> 5-Methyl-3-oxo-4-hexenoyl-CoA + NADH + H+ (R08094, EC 1.1.1.35). Catalysed by 3-hydroxyacyl-CoA dehydrogenase / enoyl-CoA hydratase / 3-hydroxybutyryl-CoA epimerase: C9I47_1279.
- 5-Methyl-3-oxo-4-hexenoyl-CoA => 3-Methylcrotonyl-CoA. 5-Methyl-3-oxo-4-hexenoyl-CoA + CoA <=> 3-Methylcrotonyl-CoA + Acetyl-CoA (R08095, EC 2.3.1.16). Catalysed by acetyl-CoA acyltransferase: C9I47_1628.
- cis-2-Methyl-5-isopropylhexa-2,5-dienoyl-CoA => 3-Hydroxy-2,6-dimethyl-5-methylene-heptanoyl-CoA. cis-2-Methyl-5-isopropylhexa-2,5-dienoyl-CoA + H2O <=> 3-Hydroxy-2,6-dimethyl-5-methylene-heptanoyl-CoA (R06411, EC 4.2.1.17). Catalysed by 3-hydroxyacyl-CoA dehydrogenase / enoyl-CoA hydratase / 3-hydroxybutyryl-CoA epimerase: C9I47_1279.
- trans-2-Methyl-5-isopropylhexa-2,5-dienoyl-CoA => 3-Hydroxy-2,6-dimethyl-5-methylene-heptanoyl-CoA. trans-2-Methyl-5-isopropylhexa-2,5-dienoyl-CoA + H2O <=> 3-Hydroxy-2,6-dimethyl-5-methylene-heptanoyl-CoA (R06412, EC 4.2.1.17). Catalysed by 3-hydroxyacyl-CoA dehydrogenase / enoyl-CoA hydratase / 3-hydroxybutyryl-CoA epimerase: C9I47_1279.
- Links (R)-(+)-Citronellal and Citronellate. (R)-(+)-Citronellal + NAD+ + H2O <=> Citronellate + NADH + H+ (R08087, EC 1.2.1.-). Catalysed by citronellol/citronellal dehydrogenase: C9I47_2755.
- Links (S)-(-)-Citronellal and Citronellate. (S)-(-)-Citronellal + NAD+ + H2O <=> Citronellate + NADH + H+ (R08096, EC 1.2.1.-). Catalysed by citronellol/citronellal dehydrogenase: C9I47_2755.
- Links beta-Citronellol and (R)-(+)-Citronellal. beta-Citronellol + NAD+ <=> (R)-(+)-Citronellal + NADH + H+ (R10125, EC 1.1.1.-). Catalysed by citronellol/citronellal dehydrogenase: C9I47_2755.
- Links (-)-Citronellol and (S)-(-)-Citronellal. (-)-Citronellol + NAD+ <=> (S)-(-)-Citronellal + NADH + H+ (R10126, EC 1.1.1.-). Catalysed by citronellol/citronellal dehydrogenase: C9I47_2755.
